# Phenylalanine, tyrosine and tryptophan biosynthesis - Planococcus faecalis
KEGG pathway pfae00400
Organism: Planococcus faecalis (Prokaryotes > Bacteria > Bacilli > Planococcus)
The steps and any description are KEGG's general ones. This genome's genes are matched to them by orthology.
Class: Metabolism > Amino acid metabolism

Shikimate pathway, phosphoenolpyruvate + erythrose-4P => chorismate (module M00022, complete in this genome):
Step 1: Phosphoenolpyruvate + D-Erythrose 4-phosphate => 2-Dehydro-3-deoxy-D-arabino-heptonate 7-phosphate. Phosphoenolpyruvate + D-Erythrose 4-phosphate + H2O <=> 2-Dehydro-3-deoxy-D-arabino-heptonate 7-phosphate + Orthophosphate (R01826, EC 2.5.1.54). Catalysed by 3-deoxy-7-phosphoheptulonate synthase / chorismate mutase: AJGP001_06520.
Step 2: 2-Dehydro-3-deoxy-D-arabino-heptonate 7-phosphate => 3-Dehydroquinate. 2-Dehydro-3-deoxy-D-arabino-heptonate 7-phosphate <=> 3-Dehydroquinate + Orthophosphate (R03083, EC 4.2.3.4). Catalysed by 3-dehydroquinate synthase: AJGP001_10355.
Step 3: 3-Dehydroquinate <=> 3-Dehydroshikimate. 3-Dehydroquinate <=> 3-Dehydroshikimate + H2O (R03084, EC 4.2.1.10). Catalysed by 3-dehydroquinate dehydratase II: AJGP001_07915.
Step 4: 3-Dehydroshikimate <=> Shikimate. Shikimate + NADP+ <=> 3-Dehydroshikimate + NADPH + H+ (R02413, EC 1.1.1.25). Catalysed by shikimate dehydrogenase: AJGP001_07490.
Step 5: Shikimate => Shikimate 3-phosphate. ATP + Shikimate <=> ADP + Shikimate 3-phosphate (R02412, EC 2.7.1.71). Catalysed by shikimate kinase: AJGP001_01700, AJGP001_07875.
Step 6: Shikimate 3-phosphate <=> 5-O-(1-Carboxyvinyl)-3-phosphoshikimate. Phosphoenolpyruvate + Shikimate 3-phosphate <=> Orthophosphate + 5-O-(1-Carboxyvinyl)-3-phosphoshikimate (R03460, EC 2.5.1.19). Catalysed by 3-phosphoshikimate 1-carboxyvinyltransferase: AJGP001_10340.
Step 7: 5-O-(1-Carboxyvinyl)-3-phosphoshikimate => Chorismate. 5-O-(1-Carboxyvinyl)-3-phosphoshikimate <=> Chorismate + Orthophosphate (R01714, EC 4.2.3.5). Catalysed by chorismate synthase: AJGP001_10360.

Tryptophan biosynthesis, chorismate => tryptophan (module M00023, complete in this genome):
Step 1: Chorismate => Anthranilate. Chorismate + Ammonia <=> Anthranilate + Pyruvate + H2O (R00985, EC 4.1.3.27). Catalysed by anthranilate synthase component I: AJGP001_01455; anthranilate synthase component II: AJGP001_01460. Alternatively: Chorismate + L-Glutamine <=> Anthranilate + Pyruvate + L-Glutamate (R00986, EC 4.1.3.27). Catalysed by anthranilate synthase component I: AJGP001_01455; anthranilate synthase component II: AJGP001_01460.
Step 2: Anthranilate <=> N-(5-Phospho-D-ribosyl)anthranilate. N-(5-Phospho-D-ribosyl)anthranilate + Diphosphate <=> Anthranilate + 5-Phospho-alpha-D-ribose 1-diphosphate (R01073, EC 2.4.2.18). Catalysed by anthranilate phosphoribosyltransferase: AJGP001_02385.
Step 3: N-(5-Phospho-D-ribosyl)anthranilate <=> 1-(2-Carboxyphenylamino)-1-deoxy-D-ribulose 5-phosphate. Reaction R03509. No gene is listed for this step.
Step 4: 1-(2-Carboxyphenylamino)-1-deoxy-D-ribulose 5-phosphate <=> Indoleglycerol phosphate. 1-(2-Carboxyphenylamino)-1-deoxy-D-ribulose 5-phosphate <=> Indoleglycerol phosphate + CO2 + H2O (R03508, EC 4.1.1.48). Catalysed by indole-3-glycerol phosphate synthase: AJGP001_02390.
Step 5: Indoleglycerol phosphate <=> L-Tryptophan. L-Serine + Indoleglycerol phosphate <=> L-Tryptophan + D-Glyceraldehyde 3-phosphate + H2O (R02722, EC 4.2.1.20). Catalysed by tryptophan synthase alpha chain: AJGP001_02400; tryptophan synthase beta chain: AJGP001_02395.

Phenylalanine biosynthesis, chorismate => phenylpyruvate => phenylalanine (module M00024, partly present):
Step 1: Chorismate <=> Prephenate (R01715, EC 5.4.99.5). Catalysed by chorismate mutase: AJGP001_10350; chorismate mutase: AJGP001_07270; 3-deoxy-7-phosphoheptulonate synthase / chorismate mutase: AJGP001_06520.
Step 2: Prephenate => Phenylpyruvate. Prephenate <=> Phenylpyruvate + H2O + CO2 (R01373, EC 4.2.1.51). Catalysed by prephenate dehydratase: AJGP001_07275.
Step 3: Phenylpyruvate <=> L-Phenylalanine. L-Phenylalanine + 2-Oxoglutarate <=> Phenylpyruvate + L-Glutamate (R00694, EC 2.6.1.1, 2.6.1.9). Catalysed by aspartate aminotransferase: AJGP001_10235; histidinol-phosphate aminotransferase: AJGP001_01495.

Tyrosine biosynthesis, chorismate => HPP => tyrosine (module M00025, partly present):
Step 1: Chorismate <=> Prephenate. Reaction R01715 (AJGP001_10350, AJGP001_07270, AJGP001_06520), as in step 1 of module M00024.
Step 2: Prephenate <=> 3-(4-Hydroxyphenyl)pyruvate. Prephenate + NAD+ <=> 3-(4-Hydroxyphenyl)pyruvate + CO2 + NADH + H+ (R01728, EC 1.3.1.12). Catalysed by prephenate dehydrogenase: AJGP001_10345.
Step 3: 3-(4-Hydroxyphenyl)pyruvate <=> L-Tyrosine. L-Tyrosine + 2-Oxoglutarate <=> 3-(4-Hydroxyphenyl)pyruvate + L-Glutamate (R00734, EC 2.6.1.1, 2.6.1.9). Catalysed by aspartate aminotransferase: AJGP001_10235; histidinol-phosphate aminotransferase: AJGP001_01495.

Further reactions:
* L-Arogenate => L-Phenylalanine. L-Arogenate <=> L-Phenylalanine + H2O + CO2 (R00691, EC 4.2.1.51). Catalysed by prephenate dehydratase: AJGP001_07275.
* Indoleglycerol phosphate <=> Indole. Indoleglycerol phosphate <=> Indole + D-Glyceraldehyde 3-phosphate (R02340, EC 4.2.1.20). Catalysed by tryptophan synthase alpha chain: AJGP001_02400; tryptophan synthase beta chain: AJGP001_02395.
* Indole => L-Tryptophan. L-Serine + Indole <=> L-Tryptophan + H2O (R00674, EC 4.2.1.20). Catalysed by tryptophan synthase alpha chain: AJGP001_02400; tryptophan synthase beta chain: AJGP001_02395.

Modules complete in this genome:
* Shikimate pathway, phosphoenolpyruvate + erythrose-4P => chorismate (M00022)
* Tryptophan biosynthesis, chorismate => tryptophan (M00023)
